Pyridoxal 5'-phosphate salvage in Rhodovastum atsumiense

Class: Cofactor metabolism. Proteins placed by automatic annotation (unreviewed entries).

Sub-pathway: pyridoxal 5'-phosphate from pyridoxine 5'-phosphate
Step 1 of 1: pyridoxal 5'-phosphate synthase (EC 1.4.3.5). Genes: pdxH (F1189_16295, A0A5M6IS07)
  pyridoxine 5'-phosphate + O2 = pyridoxal 5'-phosphate + H2O2 [RHEA:15149]
  pyridoxamine 5'-phosphate + O2 + H2O = pyridoxal 5'-phosphate + H2O2 + NH4(+) [RHEA:15817]
